Tricarboxylic acid cycle in Kitasatospora viridis

Class: Carbohydrate metabolism. Proteins placed by automatic annotation (unreviewed entries).

Sub-pathway: isocitrate from oxaloacetate
Step 1 of 2: citrate synthase (unknown stereospecificity) (EC 2.3.3.16); citrate (Si)-synthase (EC 2.3.3.1). Genes: FHX73_111328 (A0A561UDW1), FHX73_113256 (A0A561UJ57)
  oxaloacetate + acetyl-CoA + H2O = citrate + CoA + H(+) [RHEA:16845]
Step 2 of 2: aconitate hydratase (EC 4.2.1.3). Genes: FHX73_113880 (A0A561UKY8)
  citrate = D-threo-isocitrate [RHEA:10336]

Sub-pathway: succinyl-CoA from 2-oxoglutarate (dehydrogenase route)
Step 1 of 1: dihydrolipoyllysine-residue succinyltransferase (EC 2.3.1.61); oxoglutarate dehydrogenase (succinyl-transferring) (EC 1.2.4.2); 2-oxoglutarate decarboxylase (EC 4.1.1.71); 2-hydroxy-3-oxoadipate synthase (EC 2.2.1.5). Genes: FHX73_111747 (A0A561UF35)
  N(6)-[(R)-dihydrolipoyl]-L-lysyl-[protein] + succinyl-CoA = N(6)-[(R)-S(8)-succinyldihydrolipoyl]-L-lysyl-[protein] + CoA [RHEA:15213]
  N(6)-[(R)-lipoyl]-L-lysyl-[protein] + 2-oxoglutarate + H(+) = N(6)-[(R)-S(8)-succinyldihydrolipoyl]-L-lysyl-[protein] + CO2 [RHEA:12188]
  2-oxoglutarate + H(+) = succinate semialdehyde + CO2 [RHEA:10524]
  glyoxylate + 2-oxoglutarate + H(+) = 2-hydroxy-3-oxoadipate + CO2 [RHEA:14341]

Sub-pathway: succinate from succinyl-CoA (ligase route)
Step 1 of 1: succinate--CoA ligase (ADP-forming) (EC 6.2.1.5); succinate--CoA ligase (GDP-forming) (EC 6.2.1.4). Genes: sucD (FHX73_113406, A0A561UJM7), sucC (FHX73_113405, A0A561UJM9)
  succinate + ATP + CoA = succinyl-CoA + ADP + phosphate [RHEA:17661]
  GTP + succinate + CoA = succinyl-CoA + GDP + phosphate [RHEA:22120]

Sub-pathway: fumarate from succinate (eukaryal route)
Step 1 of 1: succinate dehydrogenase (EC 1.3.5.1). Genes: FHX73_113429 (A0A561UJN8)
  a quinone + succinate = fumarate + a quinol [RHEA:40523]

Sub-pathway: (S)-malate from fumarate
Step 1 of 1: fumarate hydratase (EC 4.2.1.2). Genes: fumC (FHX73_115299, A0A561UPV6)
  (S)-malate = fumarate + H2O [RHEA:12460]

Not placed at a step:
Other members. Genes: FHX73_112213 (A0A561UGC1), FHX73_113257 (A0A561UJ91), FHX73_113430 (A0A561UJN9)
